Folate transport and metabolism - Streptococcus lactarius
KEGG pathway slat04981
Organism: Streptococcus lactarius (Prokaryotes > Bacteria > Bacilli > Streptococcus)
Derived from the reference map by orthology, which does not show that the pathway is active here.
Class: Organismal Systems > Digestive system

## Genes
- J4854_09615: 5-formyltetrahydrofolate cyclo-ligase [K01934; EC 6.3.3.2]
- J4854_06085: dihydrofolate reductase [K00287; EC 1.5.1.3]
- J4854_01885: hydoxy methyltransferase [K00600; EC 2.1.2.1]
- J4854_05790: serine hydroxymethyltransferase [K00600; EC 2.1.2.1]
- J4854_06095: thymidylate synthase [K00560; EC 2.1.1.45]
